Vancomycin resistance - Borrelia crocidurae
KEGG pathway bcw01502
Organism: Borrelia crocidurae (Prokaryotes > Bacteria > Spirochaetota > Borrelia)
The steps and any description are KEGG's general ones. This genome's genes are matched to them by orthology.
Class: Human Diseases > Drug resistance: antimicrobial

## Genes
- Q7M_311: phospho-N-acetylmuramoyl-pentapeptide-transferase [K01000; EC 2.7.8.13]
- Q7M_160: alanine racemase [K01775; EC 5.1.1.1]
- Q7M_200: D-alanine-D-alanine ligase [K01921; EC 6.3.2.4]
- Q7M_313: UDP-N-acetylmuramoyl-tripeptide--D-alanyl-D-alanine ligase [K01929; EC 6.3.2.10]
- Q7M_778: UDP-N-acetylglucosamine--N-acetylmuramyl-(pentapeptide) pyrophosphoryl-undecaprenol N-acetylglucosamine transferase [K02563; EC 2.4.1.227]
- Q7M_590: zinc D-Ala-D-Ala carboxypeptidase [K07260; EC 3.4.17.14]
